UDP-alpha-D-glucuronate biosynthesis in Chelatococcus caeni

Class: Nucleotide-sugar biosynthesis. Proteins placed by automatic annotation (unreviewed entries).

Sub-pathway: UDP-alpha-D-glucuronate from UDP-alpha-D-glucose
Step 1 of 1: UDP-glucose 6-dehydrogenase (EC 1.1.1.22). Genes: GGR16_001514 (A0A840BYJ5), GGR16_001002 (A0A840BZ00)
  UDP-alpha-D-glucose + 2 NAD(+) + H2O = UDP-alpha-D-glucuronate + 2 NADH + 3 H(+) [RHEA:23596]
